Pyruvate metabolism in Thermocrispum municipale DSM 44069
Subsystem of EMBL GEMs Thermocrispum municipale DSM 44069, a genome-scale metabolic model of Thermocrispum municipale DSM 44069. It holds 8 reactions and 9 genes.
The model file names no subsystems; reactions are grouped by the subsystem or pathway that their identifiers have in BiGG, VMH, KEGG or MetaCyc, so a group may be only a fragment of its pathway.

reaction | equation | compartment | EC | gene rule | PMID
Acetyl-CoA synthetase | Acetate + ATP + CoA → Acetyl-CoA + AMP + Diphosphate | cytosol | 6.2.1.1 | WP_028849768.1 or WP_043659646.1 | -
Aldose reductase (acetol) | Acetol + H+ + NADPH → (S)-Propane-1,2-diol + NADP+ | cytosol | - | WP_084612324.1 | -
D-Lactaldehyde NAD+ oxidoreductase (glutathione-formylating) | Reduced glutathione + D-Lactaldehyde + NAD+ ⇌ H+ + (R)-S-Lactoylglutathione + NADH | cytosol | - | WP_028850466.1 or WP_028850493.1 | -
D-lactate dehydrogenase | D-Lactate + NAD+ ⇌ H+ + NADH + Pyruvate | cytosol | 1.1.1.28 | WP_028849509.1 | -
Pyruvate decarboxylase | H+ + Pyruvate → Acetaldehyde + CO2 | cytosol | 4.1.1.1 | WP_028850466.1 | -
Alcohol dehydrogenase  reverse rxn  acetaldehyde   ethanol | Acetaldehyde + H+ + NADH → Ethanol + NAD+ | cytosol | 1.1.1.71 | WP_028849137.1 or WP_028849495.1 or WP_084612324.1 | -
Alcohol dehydrogenase (ethanol) | Ethanol + NAD+ ⇌ Acetaldehyde + H+ + NADH | cytosol | 1.1.1.71 | WP_028849137.1 or WP_028849495.1 or WP_028850466.1 or WP_028850493.1 or WP_084612324.1 | -
L LACD | L-Lactate + 2 Ferricytochrome c → Pyruvate + 2 Ferrocytochrome c C42H53FeN8O6S2 | cytosol | - | WP_028850530.1 | -